Organism: Cohaesibacter ES.047, genome GCF_900215505.1 (Alphaproteobacteria); 35 of 67 orthologous groups of one pathway present.

- DusA, tRNA-dihydrouridine synthase (COG0042; EC 1.3.1.91): CPH65_RS16350 (WP_096176462.1, 318 aa), CPH65_RS19625 (WP_096175417.1, 345 aa)
  (1) 5,6-dihydrouridine(20) in tRNA + NADP(+) = uridine(20) in tRNA + NADPH + H(+). (2) 5,6-dihydrouridine(20) in tRNA + NAD(+) = uridine(20) in tRNA + NADH + H(+)
- MiaA, tRNA A37 N6-isopentenylltransferase MiaA (COG0324; EC 2.5.1.75): CPH65_RS23140 (WP_244574484.1, 320 aa)
  adenosine(37) in tRNA + dimethylallyl diphosphate = N(6)-dimethylallyladenosine(37) in tRNA + diphosphate
- MiaB, tRNA A37 methylthiotransferase MiaB (COG0621; EC 2.8.4.3): CPH65_RS02735 (WP_096172022.1, 455 aa), CPH65_RS03875 (WP_096172210.1, 418 aa)
  N(6)-dimethylallyladenosine(37) in tRNA + (sulfur carrier)-SH + AH2 + 2 S-adenosyl-L-methionine = 2-methylsulfanyl-N(6)-dimethylallyladenosine(37) in tRNA + (sulfur carrier)-H + 5'-deoxyadenosine + L-methionine + A + S-adenosyl-L-homocysteine + 2 H(+)
- TsaB, tRNA A37 threonylcarbamoyladenosine modification protein TsaB (COG1214): CPH65_RS02715 (WP_096172019.1, 238 aa)
- TsaC, tRNA A37 threonylcarbamoyladenosine synthetase subunit TsaC/SUA5/YrdC (COG0009; EC 2.7.7.87): CPH65_RS14000 (WP_096174124.1, 341 aa)
  L-threonine + hydrogencarbonate + ATP = L-threonylcarbamoyladenylate + diphosphate + H2O
- TsaD, tRNA A37 threonylcarbamoyltransferase TsaD (COG0533; EC 2.3.1.234): CPH65_RS03695 (WP_096172182.1, 366 aa)
  L-threonylcarbamoyladenylate + adenosine(37) in tRNA = N(6)-L-threonylcarbamoyladenosine(37) in tRNA + AMP + H(+)
- TsaE, tRNA A37 threonylcarbamoyladenosine biosynthesis protein TsaE (COG0802): CPH65_RS10000 (WP_096173338.1, 531 aa)
- TrmB, tRNA G46 N7-methylase TrmB (COG0220; EC 2.1.1.33): CPH65_RS02765 (WP_096172026.1, 245 aa)
  guanosine(46) in tRNA + S-adenosyl-L-methionine = N(7)-methylguanosine(46) in tRNA + S-adenosyl-L-homocysteine
- TrmD, tRNA G37 N-methylase TrmD (COG0336; EC 2.1.1.228): CPH65_RS03630 (WP_096176215.1, 249 aa)
  guanosine(37) in tRNA + S-adenosyl-L-methionine = N(1)-methylguanosine(37) in tRNA + S-adenosyl-L-homocysteine + H(+)
- MnmA, tRNA U34 2-thiouridine synthase MnmA/TrmU, contains the PP-loop ATPase domain (COG0482; EC 2.8.1.13): CPH65_RS06650 (WP_096172759.1, 401 aa)
  S-sulfanyl-L-cysteinyl-[protein] + uridine(34) in tRNA + AH2 + ATP = 2-thiouridine(34) in tRNA + L-cysteinyl-[protein] + A + AMP + diphosphate + H(+)
- MnmC, tRNA U34 5-methylaminomethyl-2-thiouridine-forming methyltransferase MnmC (COG4121; EC 2.1.1.61): CPH65_RS18705 (WP_157747799.1, 232 aa)
  5-aminomethyl-2-thiouridine(34) in tRNA + S-adenosyl-L-methionine = 5-methylaminomethyl-2-thiouridine(34) in tRNA + S-adenosyl-L-homocysteine + H(+)
- MnmE, tRNA U34 5-carboxymethylaminomethyl modifying GTPase MnmE/TrmE (COG0486): CPH65_RS03470 (WP_096172142.1, 444 aa)
- MnmG, tRNA U34 5-carboxymethylaminomethyl modifying enzyme MnmG/GidA (COG0445): CPH65_RS03475 (WP_096172143.1, 615 aa)
- PcnB, tRNA nucleotidyltransferase/poly(A) polymerase (COG0617; EC 2.7.7.72): CPH65_RS08525 (WP_096173100.1, 415 aa)
  a tRNA precursor + 2 CTP + ATP = a tRNA with a 3' CCA end + 3 diphosphate
- QueA, S-adenosylmethionine:tRNA-ribosyltransferase-isomerase (queuine synthetase) (COG0809; EC 2.4.99.17): CPH65_RS17965 (WP_096175128.1, 349 aa)
  7-aminomethyl-7-carbaguanosine(34) in tRNA + S-adenosyl-L-methionine = epoxyqueuosine(34) in tRNA + adenine + L-methionine + 2 H(+)
- QueG, Epoxyqueuosine reductase QueG (queuosine biosynthesis) (COG1600; EC 1.17.99.6): CPH65_RS01170 (WP_096171769.1, 391 aa)
  epoxyqueuosine(34) in tRNA + AH2 = queuosine(34) in tRNA + A + H2O
- SpoU, tRNA G18 (ribose-2'-O)-methylase SpoU (COG0566; EC 2.1.1.34): CPH65_RS01190 (WP_096171771.1, 281 aa), CPH65_RS04005 (WP_096172231.1, 180 aa), CPH65_RS21685 (WP_096175760.1, 278 aa)
  guanosine(18) in tRNA + S-adenosyl-L-methionine = 2'-O-methylguanosine(18) in tRNA + S-adenosyl-L-homocysteine + H(+)
- TadA, tRNA(Arg) A34 adenosine deaminase TadA (COG0590; EC 3.5.4.33): CPH65_RS11340 (WP_096176366.1, 143 aa), CPH65_RS13865 (WP_096174070.1, 197 aa)
  adenosine(34) in tRNA + H2O + H(+) = inosine(34) in tRNA + NH4(+)
- RluF, tRNA(Tyr)-35 pseudouridylate synthase RluF (COG1187): CPH65_RS11335 (WP_244574597.1, 618 aa)
- Tgt, Queuine/archaeosine tRNA-ribosyltransferase (COG0343; EC 2.4.2.29): CPH65_RS17970 (WP_096176493.1, 386 aa)
  7-aminomethyl-7-carbaguanine + guanosine(34) in tRNA = 7-aminomethyl-7-carbaguanosine(34) in tRNA + guanine
- TilS, tRNA(Ile)-lysidine synthase TilS/MesJ or tRNA-C32 2-thiocytidine synthase TtcA (COG0037; EC 6.3.4.19;EC 2.8.1.-): CPH65_RS05920 (WP_172891466.1, 438 aa), CPH65_RS22660 (WP_096175972.1, 318 aa)
  cytidine(34) in tRNA(Ile2) + L-lysine + ATP = lysidine(34) in tRNA(Ile2) + AMP + diphosphate + H(+)
- Trm4, tRNA-C34 or C48 C5-methylase Trm4/Trm9 (COG0144; EC:2.1.1.229;EC 2.1.1.-): CPH65_RS04030 (WP_096172236.1, 446 aa), CPH65_RS20915 (WP_096175634.1, 431 aa)
  5-(carboxymethyl)uridine(34) in tRNA + S-adenosyl-L-methionine = 5-(2-methoxy-2-oxoethyl)uridine(34) in tRNA + S-adenosyl-L-homocysteine
- Trm7, tRNA-C32/G34 (ribose-2'-O)-methylase Trm7 (COG0293; EC 2.1.1.205): CPH65_RS15725 (WP_096174751.1, 246 aa)
  cytidine(32)/guanosine(34) in tRNA + 2 S-adenosyl-L-methionine = 2'-O-methylcytidine(32)/2'-O-methylguanosine(34) in tRNA + 2 S-adenosyl-L-homocysteine + 2 H(+)
- TrmA, tRNA/tmRNA/rRNA uracil-C5-methylase, TrmA/RlmC/RlmD family (COG2265; EC 2.1.1.35;EC 2.1.1.189;EC 2.1.1.190): CPH65_RS13870 (WP_244574409.1, 412 aa)
  uridine(54) in tRNA + S-adenosyl-L-methionine = 5-methyluridine(54) in tRNA + S-adenosyl-L-homocysteine + H(+); uridine(747) in 23S rRNA + S-adenosyl-L-methionine = 5-methyluridine(747) in 23S rRNA + S-adenosyl-L-homocysteine + H(+); uridine(1939) in 23S rRNA + S-adenosyl-L-methionine = 5-methyluridine(1939) in 23S rRNA + S-adenosyl-L-homocysteine + H(+)
- TrmFO, Folate-dependent tRNA-U54 methylase TrmFO/GidA (COG1206; EC 2.1.1.74): CPH65_RS17890 (WP_096175119.1, 480 aa)
  (1) uridine(54) in tRNA + (6R)-5,10-methylene-5,6,7,8-tetrahydrofolate + NADH + H(+) = 5-methyluridine(54) in tRNA + (6S)-5,6,7,8-tetrahydrofolate + NAD(+). (2) uridine(54) in tRNA + (6R)-5,10-methylene-5,6,7,8-tetrahydrofolate + NADPH + H(+) = 5-methyluridine(54) in tRNA + (6S)-5,6,7,8-tetrahydrofolate + NADP(+)
- TrmJ, tRNA-C32,U32 (ribose-2'-O)-methylase TrmJ or a related methyltransferase (COG0565; EC 2.1.1.200): CPH65_RS22675 (WP_172891567.1, 243 aa)
  (1) cytidine(32) in tRNA + S-adenosyl-L-methionine = 2'-O-methylcytidine(32) in tRNA + S-adenosyl-L-homocysteine + H(+). (2) uridine(32) in tRNA + S-adenosyl-L-methionine = 2'-O-methyluridine(32) in tRNA + S-adenosyl-L-homocysteine + H(+)
- Dcm, tRNA-C38 C5-methylase DNMT2/TRDMT1 (COG0270; EC 2.1.1.204): CPH65_RS08195 (WP_096173039.1, 305 aa), CPH65_RS08205 (WP_096173041.1, 402 aa), CPH65_RS12790 (WP_244574645.1, 474 aa), CPH65_RS21975 (WP_096175849.1, 502 aa)
  cytidine(38) in tRNA + S-adenosyl-L-methionine = 5-methylcytidine(38) in tRNA + S-adenosyl-L-homocysteine + H(+)
- CmoM, tRNA-U34 5-carboxymethoxyuridine methylase CmoM (COG2227; EC:2.1.1.-): CPH65_RS04870 (WP_172891454.1, 213 aa), CPH65_RS08340 (WP_096173067.1, 172 aa), CPH65_RS13330 (WP_096176400.1, 250 aa), CPH65_RS22925 (WP_096176012.1, 189 aa)
- TapT, tRNA-U47 aminocarboxypropyltransferase TapT (COG1187; EC:2.5.1.25): CPH65_RS11335 (WP_244574597.1, 618 aa)
  a uridine in tRNA + S-adenosyl-L-methionine = a 3-[(3S)-3-amino-3-carboxypropyl]uridine in tRNA + S-methyl-5'-thioadenosine + H(+)
- TrmL, tRNA(Leu) C34 or U34 (ribose-2'-O)-methylase TrmL, contains SPOUT domain (COG0219; EC 2.1.1.207): CPH65_RS08535 (WP_096173102.1, 155 aa)
  (1) cytidine(34) in tRNA + S-adenosyl-L-methionine = 2'-O-methylcytidine(34) in tRNA + S-adenosyl-L-homocysteine + H(+). (2) 5-carboxymethylaminomethyluridine(34) in tRNA(Leu) + S-adenosyl-L-methionine = 5-carboxymethylaminomethyl-2'-O-methyluridine(34) in tRNA(Leu) + S-adenosyl-L-homocysteine + H(+)
- TrmN6, tRNA1(Val) A37 N6-methylase TrmN6 (COG4123; EC 2.1.1.223): CPH65_RS13585 (WP_157747685.1, 278 aa)
  adenosine(37) in tRNA1(Val) + S-adenosyl-L-methionine = N(6)-methyladenosine(37) in tRNA1(Val) + S-adenosyl-L-homocysteine + H(+)
- TrmO, tRNA (Thr-GGU) A37 N6-methylase (COG1720; EC 2.1.1.-): CPH65_RS08995 (WP_096176325.1, 166 aa)
- TrmR, tRNA 5-hydroxyU34 O-methylase TrmR/YrrM (COG4122; EC 2.1.1.-): CPH65_RS24745 (WP_096175574.1, 286 aa)
- TruA, tRNA-U38,U39,U40 pseudouridine synthase TruA (COG0101; EC 5.4.99.12): CPH65_RS10490 (WP_096173422.1, 264 aa)
  uridine(38/39/40) in tRNA = pseudouridine(38/39/40) in tRNA
- TruB, tRNA-U55 pseudouridine synthase TruB (COG0130; EC 5.4.99.25): CPH65_RS02800 (WP_096172032.1, 349 aa)
  uridine(55) in tRNA = pseudouridine(55) in tRNA
Not found in this genome: MiaE (COG4445), TcdA (COG1179), Bud32 (COG3642), Pcc1 (COG2892), Trm11 (COG1041), QueC (COG0603), QueD (COG0720), QueE (COG0602), QueFC (COG0780), CCA1 (COG1746), Cgi121 (COG1617), Gcd14 (COG2519), Pus10 (COG1258), SEN2 (COG1676), SelU (COG2603), Tan1 (COG1818), Thg1 (COG4021), TiaS (COG1571), TmcA (COG1444), TmcAL (COG1323), Trl1 (COG5324), Trm5 (COG2520), CmoB (COG0500), TrmK (COG2384), TrmY (COG1901), Trm1 (COG1867), Trm10 (COG2419), Trm14 (COG0116), TruD (COG0585), Tyw1 (COG0731), Tyw3 (COG1590),  (COG2117)

Pathway or system: tRNA modification.
